MapMan bin: DNA damage response > mismatch repair (MMR) > MSH2-x mismatch repair heterodimer components > component MSH6
Species: Cenchrus purpureus
Database: MapMan bin assignment (PLAZA 5.0)
Identifier: 14.7.1.3
Parent bin: DNA damage response > mismatch repair (MMR) > MSH2-x mismatch repair heterodimer components

Genes assigned to this bin (2):
- GWHGAORA064807
- GWHGAORA008173
